A KEGG organism pathway
Organism: Pteronotus mesoamericanus (Parnell's mustached bat) (Eukaryotes > Animals > Mammals > Chiroptera)
Genes are placed on KEGG's reference pathway by orthology. The organism may not use every step.

## Interactions and regulation (reference wiring, genes placed by orthology)
* Key: -> activation, -| inhibition, => induced expression, =| repressed expression, --- binding, -+- dissociation, ..> indirect effect, -/- lost interaction, ... state change.
* BRAF -> MAP2K1/MAP2K2 (phosphorylation)
* MAP2K1/MAP2K2 -> MAPK3/MAPK1 (phosphorylation)
* MAPK3/MAPK1 => CCND1; CDK4
* EGF group (EGF, FGF1, FGF2, FGF4, FGF3, FGF17, FGF9, FGF8, FGF7, FGF5, FGF20, FGF16, FGF10, FGF22, FGF18, FGF6, FGF19, FGF21, FGF23, PDGFA, PDGFB, PDGFC, PDGFD, IGF1, HGF) -> EGFR group (EGFR, FGFR1, PDGFRA, IGF1R, PDGFRB, MET)
* EGFR group -> HRAS/KRAS/NRAS
* HRAS/KRAS/NRAS -> BRAF/RAF1/ARAF; PIK3CD group (PIK3CD, PIK3CA, PIK3CB, PIK3R2, PIK3R3, PIK3R1)
* PIK3CD group -> AKT2/AKT1/AKT3 via Phosphatidylinositol-3,4,5-trisphosphate
* AKT2/AKT1/AKT3 -| BAD
* BRAF/RAF1/ARAF -> MAP2K1/MAP2K2 (phosphorylation)
* PTEN -/- Phosphatidylinositol-3,4,5-trisphosphate
* MDM2 -| TP53
* TP53 => CDKN1A
* CDKN1A -| the complex of CDK4/CDK6 + CCND1
* the complex of CDK4/CDK6 + CCND1 phosphorylates RB1
* NRAS -> BRAF/RAF1/ARAF; PIK3CD group
* TP53 -/- CDKN1A; GADD45G/GADD45A/GADD45B; BAX; BAK1; DDB2; POLK
* E2F1/E2F2/E2F3 -+- RB1

## Genes
* FGF1 (129066585): fibroblast growth factor 1 [K18496]
* FGF2 (129061435): LOW QUALITY PROTEIN: fibroblast growth factor 2 [K18497]
* FGF4 (129068332): fibroblast growth factor 4 [K04358]
* FGF3 (129068458): fibroblast growth factor 3 [K04358]
* FGF17 (129074873): fibroblast growth factor 17 isoform X1 [K04358]
* FGF9 (129082327): fibroblast growth factor 9 [K04358]
* FGF8 (129077291): fibroblast growth factor 8 isoform X1 [K04358]
* FGF7 (129064258): fibroblast growth factor 7 [K04358]
* FGF5 (129084108): fibroblast growth factor 5 [K04358]
* FGF20 (129064694): fibroblast growth factor 20 [K04358]
* FGF16 (129065350): fibroblast growth factor 16 [K04358]
* FGF10 (129071959): fibroblast growth factor 10 [K04358]
* FGF22 (129072488): LOW QUALITY PROTEIN: fibroblast growth factor 22 [K04358]
* FGF18 (129066345): fibroblast growth factor 18 [K04358]
* FGF6 (129074224): fibroblast growth factor 6 [K04358]
* FGF19 (129068333): fibroblast growth factor 19 [K22603]
* FGF21 (129082796): fibroblast growth factor 21 [K22429]
* FGF23 (129074223): fibroblast growth factor 23 [K22428]
* HGF (129063396): hepatocyte growth factor [K05460]
* IGF1 (129071377): insulin-like growth factor I isoform X1 [K05459]
* PDGFA (129065324): platelet-derived growth factor subunit A isoform X1 [K04359]
* PDGFB (129077932): platelet-derived growth factor subunit B [K17386]
* PDGFC (129072575): platelet-derived growth factor C [K05450]
* PDGFD (129086014): platelet-derived growth factor D isoform X1 [K05450]
* EGF (129085287): pro-epidermal growth factor isoform X1 [K04357]
* FGFR1 (129064807): fibroblast growth factor receptor 1 isoform X1 [K04362; EC 2.7.10.1]
* MET (129063382): hepatocyte growth factor receptor isoform X1 [K05099; EC 2.7.10.1]
* IGF1R (129061268): insulin-like growth factor 1 receptor isoform X1 [K05087; EC 2.7.10.1]
* PDGFRA (129077631): platelet-derived growth factor receptor alpha isoform X1 [K04363; EC 2.7.10.1]
* PDGFRB (129066549): platelet-derived growth factor receptor beta isoform X1 [K05089; EC 2.7.10.1]
* EGFR (129068919): epidermal growth factor receptor isoform X1 [K04361; EC 2.7.10.1]
* HRAS (129073113): GTPase HRas isoform X1 [K02833]
* KRAS (129084969): GTPase KRas isoform X1 [K07827]
* NRAS (129063946): GTPase NRas [K07828]
* ARAF (129065223): serine/threonine-protein kinase A-Raf isoform X1 [K08845; EC 2.7.11.1]
* BRAF (129062984): serine/threonine-protein kinase B-raf isoform X1 [K04365; EC 2.7.11.1]
* RAF1 (129088423): RAF proto-oncogene serine/threonine-protein kinase isoform X1 [K04366; EC 2.7.11.1]
* MAP2K1 (129064157): dual specificity mitogen-activated protein kinase kinase 1 [K04368; EC 2.7.12.2]
* MAP2K2 (129078155): dual specificity mitogen-activated protein kinase kinase 2 [K04369; EC 2.7.12.2]
* MAPK3 (129078069): mitogen-activated protein kinase 3 [K04371; EC 2.7.11.24]
* MAPK1 (129086248): mitogen-activated protein kinase 1 [K04371; EC 2.7.11.24]
* CCND1 (129068523): G1/S-specific cyclin-D1 [K04503]
* CDK4 (129075823): cyclin-dependent kinase 4 [K02089; EC 2.7.11.22]
* PIK3CD (129075675): phosphatidylinositol 4,5-bisphosphate 3-kinase catalytic subunit delta isoform isoform X1 [K00922; EC 2.7.1.153]
* PIK3CA (129076577): phosphatidylinositol 4,5-bisphosphate 3-kinase catalytic subunit alpha isoform [K00922; EC 2.7.1.153]
* PIK3CB (129088291): phosphatidylinositol 4,5-bisphosphate 3-kinase catalytic subunit beta isoform [K00922; EC 2.7.1.153]
* PIK3R2 (129074969): phosphatidylinositol 3-kinase regulatory subunit beta [K02649]
* PIK3R3 (129069407): phosphatidylinositol 3-kinase regulatory subunit gamma isoform X1 [K02649]
* PIK3R1 (129074590): phosphatidylinositol 3-kinase regulatory subunit alpha isoform X1 [K02649]
* AKT2 (129076641): RAC-beta serine/threonine-protein kinase [K04456; EC 2.7.11.1]
* AKT1 (129066231): RAC-alpha serine/threonine-protein kinase [K04456; EC 2.7.11.1]
* AKT3 (129073033): RAC-gamma serine/threonine-protein kinase [K04456; EC 2.7.11.1]
* BAD (129068612): bcl2-associated agonist of cell death [K02158]
* PTEN (129069750): phosphatidylinositol 3,4,5-trisphosphate 3-phosphatase and dual-specificity protein phosphatase PTEN [K01110; EC 3.1.3.16, 3.1.3.48, 3.1.3.67]
* MDM2 (129075868): E3 ubiquitin-protein ligase Mdm2 isoform X1 [K06643; EC 2.3.2.27]
* TP53 (129072290): cellular tumor antigen p53 [K04451]
* CDKN1A (129067419): cyclin-dependent kinase inhibitor 1 [K06625]
* CDK6 (129063507): cyclin-dependent kinase 6 [K02091; EC 2.7.11.22]
* RB1 (129080865): retinoblastoma-associated protein isoform X1 [K06618]
* E2F1 (129070474): transcription factor E2F1 [K17454]
* E2F2 (129068981): transcription factor E2F2 [K09389]
* E2F3 (129085787): transcription factor E2F3 [K06620]
* CDH1 (129075248): cadherin-1 [K05689]
* GADD45G (129082291): growth arrest and DNA damage-inducible protein GADD45 gamma [K04402]
* GADD45A (129069921): growth arrest and DNA damage-inducible protein GADD45 alpha [K04402]
* GADD45B (129081112): growth arrest and DNA damage-inducible protein GADD45 beta [K04402]
* BAX (129082924): apoptosis regulator BAX [K02159]
* BAK1 (129066993): bcl-2 homologous antagonist/killer [K14021]
* DDB2 (129081434): DNA damage-binding protein 2 [K10140]
* POLK (129074622): DNA polymerase kappa isoform X1 [K03511; EC 2.7.7.7]
* MITF (129088216): microphthalmia-associated transcription factor isoform X1 [K09455]

## Compounds on the reference map, across all species
Phosphatidylinositol-3,4,5-trisphosphate

Name of this pathway: Melanoma - Pteronotus mesoamericanus (Parnell's mustached bat)
KEGG pathway ppam05218
Class: Human Diseases > Cancer: specific types

Melanoma is a form of skin cancer that has a poor prognosis and which is on the rise in Western populations. Melanoma arises from the malignant transformation of pigment-producing cells, melanocytes. The only known environmental risk factor is exposure to ultraviolet (UV) light and in people with fair skin the risk is greatly increased. Melanoma pathogenesis is also driven by genetic factors. Oncogenic NRAS mutations activate both effector pathways Raf-MEK-ERK and PI3K-Akt. The Raf-MEK-ERK pathway may also be activated via mutations in the BRAF gene. The PI3K-Akt pathway may be activated through loss or mutation of the inhibitory tumor suppressor gene PTEN. These mutations arise early during melanoma pathogenesis and are preserved throughout tumor progression. Melanoma development has been shown to be strongly associated with inactivation of the p16INK4a/cyclin dependent kinases 4 and 6/retinoblastoma protein (p16INK4a/CDK4,6/pRb) and p14ARF/human double minute 2/p53 (p14ARF/HMD2/p53) tumor suppressor pathways. MITF and TP53 are implicated in further melanoma progression.

## Related pathways
* MAPK signaling pathway; Cell cycle; p53 signaling pathway; PI3K-Akt signaling pathway; Adherens junction; Melanogenesis
